# Chloroalkane and chloroalkene degradation - Pseudomonas trivialis
KEGG pathway ptv00625
Organism: Pseudomonas trivialis (Prokaryotes > Bacteria > other Gammaproteobacteria > Pseudomonas)
Genes are placed on KEGG's reference pathway by orthology. The organism may not use every step.
Class: Metabolism > Xenobiotics biodegradation and metabolism

## Reactions
* Formaldehyde => Formate. Formaldehyde + NAD+ + H2O <=> Formate + NADH + H+ (R00604, EC 1.2.1.46). Catalysed by glutathione-independent formaldehyde dehydrogenase: AA957_00395, AA957_16795.
* 2-Chloroethanol => Chloroacetaldehyde. 2-Chloroethanol + 2 Ferricytochrome c <=> Chloroacetaldehyde + 2 Ferrocytochrome c + 2 H+ (R05285, EC 1.1.2.8). Catalysed by alcohol dehydrogenase (cytochrome c): AA957_04165.
* Chloroacetaldehyde => Chloroacetic acid. Chloroacetaldehyde + NAD+ + H2O <=> Chloroacetic acid + NADH + H+ (R05286, EC 1.2.1.3). Catalysed by aldehyde dehydrogenase (NAD+): AA957_24605.
* Chloroacetic acid => Glycolate. Chloroacetic acid + H2O <=> Glycolate + Hydrochloric acid (R05287, EC 3.8.1.2, 3.8.1.3). Catalysed by 2-haloacid dehalogenase: AA957_24645; haloacetate dehalogenase: AA957_00440.
* trans-3-Chloro-2-propene-1-ol => trans-3-Chloroallyl aldehyde. trans-3-Chloro-2-propene-1-ol + NAD+ <=> trans-3-Chloroallyl aldehyde + NADH + H+ (R05233, EC 1.1.1.1). Catalysed by S-(hydroxymethyl)glutathione dehydrogenase / alcohol dehydrogenase: AA957_07635; alcohol dehydrogenase: AA957_07060.
* trans-3-Chloroallyl aldehyde => trans-3-Chloroacrylic acid. trans-3-Chloroallyl aldehyde + H2O <=> trans-3-Chloroacrylic acid + 2 H+ (R05237, EC 1.2.1.3). Catalysed by aldehyde dehydrogenase (NAD+): AA957_24605.
* cis-3-Chloro-2-propene-1-ol => cis-3-Chloroallyl aldehyde. cis-3-Chloro-2-propene-1-ol + NAD+ <=> cis-3-Chloroallyl aldehyde + NADH + H+ (R05234, EC 1.1.1.1). Catalysed by S-(hydroxymethyl)glutathione dehydrogenase / alcohol dehydrogenase: AA957_07635; alcohol dehydrogenase: AA957_07060.
* cis-3-Chloroallyl aldehyde => cis-3-Chloroacrylic acid. cis-3-Chloroallyl aldehyde + H2O <=> cis-3-Chloroacrylic acid + 2 H+ (R05238, EC 1.2.1.3). Catalysed by aldehyde dehydrogenase (NAD+): AA957_24605.

## Compounds on the reference map, across all species
CO2; Acetyl-CoA; Glyoxylate; Formate; Formaldehyde; Acetaldehyde; Glycolate; Oxalate; 3-Oxopropanoate; CO; Ethylene glycol; Acetylene; Dichloromethane; Ethylene; Ethylene oxide; trans-1,3-Dichloropropene; cis-1,3-Dichloropropene; trans-3-Chloro-2-propene-1-ol; cis-3-Chloro-2-propene-1-ol; trans-3-Chloroallyl aldehyde; trans-3-Chloroacrylic acid; cis-3-Chloroacrylic acid; 1,2-Dichloroethane; 2-Chloroethanol; Chloroacetaldehyde; Chloroacetic acid; Tetrachloroethene; Trichloroethene; trans-1,2-Dichloroethene; cis-1,2-Dichloroethene; Vinyl chloride; Trichloroethanol; TCE epoxide; Dichloroacetate; Trichloroacetate; Chloral; cis-3-Chloroallyl aldehyde; 1,1,1-Trichloroethane; 1,1-Dichloroethane; Chloroethane; Chloroethylene oxide; 2-Hydroxyethyl-CoM; 2-Chloro-2-hydroxyethyl-CoM

## Related pathways
* Pyruvate metabolism; Glyoxylate and dicarboxylate metabolism; Methane metabolism
